# Solute transport > carrier-mediated transport > DMT superfamily

Organism: Zoysia japonica ssp. nagirizaki
Source: MapMan bin assignment (PLAZA 5.0)

Solute transport > carrier-mediated transport > DMT superfamily > NST-TPT group (34):
Zjn_sc00060.1.g00130.1.sm.mkhc, Zjn_sc00002.1.g16760.1.sm.mk, Zjn_sc00003.1.g04080.1.sm.mkhc, Zjn_sc00071.1.g00230.1.sm.mkhc, Zjn_sc00007.1.g11850.1.sm.mkhc, Zjn_sc00003.1.g08210.1.cf.mkhc, Zjn_sc00040.1.g02670.1.am.mk, Zjn_sc00023.1.g07340.1.sm.mkhc, Zjn_sc00081.1.g00050.1.am.mk, Zjn_sc00097.1.g01990.1.am.mk, Zjn_sc00016.1.g05830.1.am.mkhc, Zjn_sc00002.1.g05510.1.sm.mkhc, Zjn_sc00060.1.g00120.1.sm.mk, Zjn_sc00069.1.g02570.1.sm.mkhc, Zjn_sc00001.1.g05750.1.sm.mkhc, Zjn_sc00001.1.g08330.1.sm.mkhc, Zjn_sc00071.1.g00300.1.es.mkhc, Zjn_sc00031.1.g00810.1.sm.mkhc, Zjn_sc00009.1.g09270.1.am.mk, Zjn_sc00026.1.g00120.1.sm.mkhc, Zjn_sc00005.1.g05130.1.sm.mkhc, Zjn_sc00027.1.g06010.1.am.mkhc, Zjn_sc00004.1.g01600.1.sm.mkhc, Zjn_sc00063.1.g02780.1.cf-es.mkhc, Zjn_sc00020.1.g05030.1.sm.mkhc,
Zjn_sc00050.1.g02940.1.sm.mkhc, Zjn_sc00233.1.g00070.1.sm.mkhc, Zjn_sc00016.1.g03590.1.am.mkhc, Zjn_sc00017.1.g00520.1.sm.mkhc, Zjn_sc00002.1.g10300.1.sm.mkhc, Zjn_sc00011.1.g05570.1.sm.mkhc, Zjn_sc00051.1.g01850.1.am.mkhc, Zjn_sc00008.1.g09940.1.sm.mkhc, Zjn_sc00001.1.g00110.1.sm.mkhc

Solute transport > carrier-mediated transport > DMT superfamily > nucleobase cation transporter (UPS) (7):
Zjn_sc00038.1.g00500.1.am.mkhc, Zjn_sc00038.1.g00580.1.am.mk, Zjn_sc00055.1.g01520.1.sm.mkhc, Zjn_sc00055.1.g01550.1.am.mk, Zjn_sc00051.1.g00440.1.am.mk, Zjn_sc00038.1.g00300.1.am.mkhc, Zjn_sc00038.1.g00320.1.am.mk

Solute transport > carrier-mediated transport > DMT superfamily > glutathione transporter (CLT) (3):
Zjn_sc00002.1.g11410.1.sm.mkhc, Zjn_sc00009.1.g00780.1.sm.mkhc, Zjn_sc00038.1.g00930.1.am.mkhc

Solute transport > carrier-mediated transport > DMT superfamily > solute transporter (NIPA) (4):
Zjn_sc00027.1.g04900.1.am.mkhc, Zjn_sc00029.1.g03820.1.sm.mkhc, Zjn_sc00034.1.g05570.1.sm.mkhc, Zjn_sc00009.1.g04450.1.am.mkhc

Solute transport > carrier-mediated transport > DMT superfamily > solute transporter (UmamiT) (56):
- Zjn_sc00066.1.g03550.1.am.mkhc
- Zjn_sc00170.1.g00060.1.am.mk
- Zjn_sc00003.1.g12310.1.sm.mk
- Zjn_sc00004.1.g00540.1.sm.mkhc
- Zjn_sc00012.1.g07900.1.am.mk
- Zjn_sc00079.1.g00350.1.am.mk
- Zjn_sc00001.1.g11990.1.am.mk
- Zjn_sc00001.1.g08240.1.am.mk
- Zjn_sc00022.1.g04040.1.sm.mkhc
- Zjn_sc00049.1.g03490.1.am.mkhc
- Zjn_sc00039.1.g02730.1.sm.mkhc
- Zjn_sc00085.1.g00650.1.sm.mk
- Zjn_sc00130.1.g00490.1.sm.mk
- Zjn_sc00130.1.g00510.1.am.mk
- Zjn_sc00060.1.g00060.1.am.mk
- Zjn_sc00364.1.g00010.1.am.mk
- Zjn_sc00060.1.g00050.1.am.mk
- Zjn_sc00016.1.g06360.1.am.mk
- Zjn_sc11103.1.g00010.1.am.mk
- Zjn_sc00068.1.g02660.1.am.mkhc
- Zjn_sc00005.1.g02560.1.am.mk
- Zjn_sc00005.1.g07570.1.am.mkhc
- Zjn_sc00027.1.g06080.1.am.mk
- Zjn_sc00040.1.g02690.1.am.mkhc
- Zjn_sc00138.1.g00630.1.am.mk
- Zjn_sc00058.1.g02940.1.am.mk
- Zjn_sc00872.1.g00010.1.sm.mk
- Zjn_sc00078.1.g03280.1.sm.mkhc
- Zjn_sc00130.1.g00520.1.am.mk
- Zjn_sc00015.1.g08070.1.sm.mkhc
- Zjn_sc00012.1.g01350.1.sm.mk
- Zjn_sc00010.1.g00400.1.sm.mkhc
- Zjn_sc00039.1.g02710.1.sm.mk
- Zjn_sc00017.1.g06590.1.sm.mk
- Zjn_sc00022.1.g04050.1.am.mk
- Zjn_sc00109.1.g00530.1.am.mk
- Zjn_sc00009.1.g09240.1.sm.mkhc
- Zjn_sc00016.1.g06340.1.am.mk
- Zjn_sc00035.1.g01060.1.am.mk
- Zjn_sc00067.1.g01290.1.am.mk
- Zjn_sc00031.1.g04220.1.am.mk
- Zjn_sc00007.1.g03600.1.sm.mkhc
- Zjn_sc00109.1.g00510.1.am.mk
- Zjn_sc00016.1.g06350.1.sm.mk
- Zjn_sc00006.1.g05660.1.sm.mk
- Zjn_sc00025.1.g01630.1.am.mk
- Zjn_sc00130.1.g00500.1.am.mk
- Zjn_sc00155.1.g00260.1.am.mk
- Zjn_sc00004.1.g14150.1.am.mk
- Zjn_sc00007.1.g07620.1.am.mkhc
- Zjn_sc00079.1.g00280.1.am.mk
- Zjn_sc00020.1.g04350.1.sm.mk
- Zjn_sc00008.1.g01070.1.am.mkhc
- Zjn_sc00184.1.g00040.1.am.mkhc
- Zjn_sc00067.1.g01300.1.sm.mk
- Zjn_sc00080.1.g01240.1.sm.mkhc

Solute transport > carrier-mediated transport > DMT superfamily > organic cation transporter (PUP) (15):
- Zjn_sc00002.1.g12250.1.am.mk
- Zjn_sc00023.1.g01520.1.sm.mk
- Zjn_sc00027.1.g02170.1.am.mk
- Zjn_sc00039.1.g00670.1.sm.mkhc
- Zjn_sc00023.1.g01530.1.sm.mkhc
- Zjn_sc00040.1.g05630.1.am.mk
- Zjn_sc00011.1.g00030.1.sm.mk
- Zjn_sc00039.1.g00680.1.am.mk
- Zjn_sc00004.1.g08560.1.am.mk
- Zjn_sc00041.1.g01820.1.am.mk
- Zjn_sc00018.1.g03030.1.am.mk
- Zjn_sc00007.1.g08520.1.cf.mkhc
- Zjn_sc00003.1.g10050.1.am.mk
- Zjn_sc00018.1.g03020.1.sm.mkhc
- Zjn_sc00029.1.g02280.1.sm.mk

Solute transport > carrier-mediated transport > DMT superfamily > solute transporter (TPPT) (4):
Zjn_sc00004.1.g11730.1.sm.mkhc, Zjn_sc00008.1.g08160.1.sm.mkhc, Zjn_sc00023.1.g04610.1.sm.mkhc, Zjn_sc00068.1.g01250.1.sm.mkhc

Identifier: 24.2.1
Parent bin: Solute transport > carrier-mediated transport
Child terms with annotated genes: Solute transport > carrier-mediated transport > DMT superfamily > NST-TPT group (34); Solute transport > carrier-mediated transport > DMT superfamily > nucleobase cation transporter (UPS) (7); Solute transport > carrier-mediated transport > DMT superfamily > glutathione transporter (CLT) (3); Solute transport > carrier-mediated transport > DMT superfamily > solute transporter (NIPA) (4); Solute transport > carrier-mediated transport > DMT superfamily > solute transporter (UmamiT) (56); Solute transport > carrier-mediated transport > DMT superfamily > organic cation transporter (PUP) (15); Solute transport > carrier-mediated transport > DMT superfamily > solute transporter (TPPT) (4)
